Organism: Cenchrus purpureus
Source: MapMan bin assignment (PLAZA 5.0)

Genes assigned to this bin (3):
- GWHGAORA002574
- GWHGAORA031158
- GWHGAORA037525

MapMan bin: Secondary metabolism > phenolics > p-coumaroyl-CoA biosynthesis > cinnamate 4-hydroxylase (C4H)
Identifier: 9.2.1.2
Parent bin: Secondary metabolism > phenolics > p-coumaroyl-CoA biosynthesis
